MapMan bin: Protein modification > lipidation > glycophosphatidylinositol (GPI) anchor addition > GPI pre-assembly > mannosyltransferase-I complex
Species: Glycine max
Database: MapMan bin assignment (MapMan store resource 533)
Identifier: 18.3.4.1.3
Parent bin: Protein modification > lipidation > glycophosphatidylinositol (GPI) anchor addition > GPI pre-assembly
Child terms with annotated genes: Protein modification > lipidation > glycophosphatidylinositol (GPI) anchor addition > GPI pre-assembly > mannosyltransferase-I complex > alpha-1,4-mannosyltransferase component PIG-M (1); Protein modification > lipidation > glycophosphatidylinositol (GPI) anchor addition > GPI pre-assembly > mannosyltransferase-I complex > stabilizing component PIG-X (2)

Protein modification > lipidation > glycophosphatidylinositol (GPI) anchor addition > GPI pre-assembly > mannosyltransferase-I complex > alpha-1,4-mannosyltransferase component PIG-M (1):
- LOC100786062 (GPI mannosyltransferase 1)

Protein modification > lipidation > glycophosphatidylinositol (GPI) anchor addition > GPI pre-assembly > mannosyltransferase-I complex > stabilizing component PIG-X (2):
- LOC100527590 (phosphatidylinositol-glycan biosynthesis class X protein-like)
- LOC100792914 (phosphatidylinositol-glycan biosynthesis class X protein)
